Organism: Pistricoccus aurantiacus. Proteins placed by automatic annotation (unreviewed entries).

Sub-pathway: protein N(6)-(lipoyl)lysine from octanoyl-[acyl-carrier-protein]
Step 1 of 2: lipoyl(octanoyl) transferase (EC 2.3.1.181). Genes: lipB (FGL86_15275, A0A5B8SY16)
  octanoyl-[ACP] + L-lysyl-[protein] = N(6)-octanoyl-L-lysyl-[protein] + holo-[ACP] + H(+) [RHEA:17665]
Step 2 of 2: lipoyl synthase (EC 2.8.1.8). Genes: lipA (FGL86_15270, A0A5B8SUA3)
  [[Fe-S] cluster scaffold protein carrying a second [4Fe-4S](2+) cluster] + N(6)-octanoyl-L-lysyl-[protein] + 2 oxidized [2Fe-2S]-[ferredoxin] + 2 S-adenosyl-L-methionine + 4 H(+) = [[Fe-S] cluster scaffold protein] + N(6)-[(R)-dihydrolipoyl]-L-lysyl-[protein] + 4 Fe(3+) + 2 hydrogen sulfide + 2 5'-deoxyadenosine + 2 L-methionine + 2 reduced [2Fe-2S]-[ferredoxin] [RHEA:16585]

Pathway: protein lipoylation via endogenous pathway (protein modification) in Pistricoccus aurantiacus.
